Taurine and hypotaurine metabolism - Meyerozyma guilliermondii
KEGG pathway pgu00430
Organism: Meyerozyma guilliermondii (Eukaryotes > Fungi > Ascomycetes > Pichiomycetes)
Projected from a reference pathway through KEGG orthologs, so not all of it need apply to this organism.
Class: Metabolism > Metabolism of other amino acids

[Reactions]
L-Cysteine => 3-Sulfino-L-alanine. L-Cysteine + Oxygen <=> 3-Sulfino-L-alanine (R00893, EC 1.13.11.20). Catalysed by cysteine dioxygenase: PGUG_05513.
L-Cysteate => Taurine. L-Cysteate <=> Taurine + CO2 (R01682, EC 4.1.1.15). Catalysed by glutamate decarboxylase: PGUG_01858, PGUG_02042.
L-Glutamate => 2-Oxoglutarate. L-Glutamate + NAD+ + H2O <=> 2-Oxoglutarate + Ammonia + NADH + H+ (R00243, EC 1.4.1.2). Catalysed by glutamate dehydrogenase: PGUG_03730.
Taurine => 5-L-Glutamyl-taurine. (5-L-Glutamyl)-peptide + Taurine <=> Peptide + 5-L-Glutamyl-taurine (R01687, EC 2.3.2.2). Catalysed by gamma-glutamyltranspeptidase / glutathione hydrolase: PGUG_04722, PGUG_04562.
3-Sulfino-L-alanine => Hypotaurine. 3-Sulfino-L-alanine <=> Hypotaurine + CO2 (R02466, EC 4.1.1.15). Catalysed by glutamate decarboxylase: PGUG_01858, PGUG_02042.
